# Alanine, aspartate and glutamate metabolism - Streptomyces roseicoloratus
KEGG pathway sroc00250
Organism: Streptomyces roseicoloratus (Prokaryotes > Bacteria > Actinomycetota > Streptomyces)
Projected from a reference pathway through KEGG orthologs, so not all of it need apply to this organism.
Class: Metabolism > Amino acid metabolism

GABA (gamma-Aminobutyrate) shunt (module M00027, complete in this genome)
Step 1: L-Glutamate => 4-Aminobutanoate. L-Glutamate <=> 4-Aminobutanoate + CO2 (R00261, EC 4.1.1.15). Catalysed by glutamate decarboxylase: RGF97_18330.
Step 2: 4-Aminobutanoate <=> Succinate semialdehyde. 4-Aminobutanoate + 2-Oxoglutarate <=> Succinate semialdehyde + L-Glutamate (R01648, EC 2.6.1.19). Catalysed by 4-aminobutyrate aminotransferase: RGF97_04495; 4-aminobutyrate aminotransferase / (S)-3-amino-2-methylpropionate transaminase / 5-aminovalerate transaminase: gabT (RGF97_07955).
Step 3: Succinate semialdehyde => Succinate. Succinate semialdehyde + NAD+ + H2O <=> Succinate + NADH + H+ (R00713, EC 1.2.1.16). Catalysed by succinate-semialdehyde dehydrogenase / glutarate-semialdehyde dehydrogenase: RGF97_06775, RGF97_12195, RGF97_31420. Alternatively: Succinate semialdehyde + NADP+ + H2O <=> Succinate + NADPH + H+ (R00714, EC 1.2.1.16, 1.2.1.79). Catalysed by succinate-semialdehyde dehydrogenase / glutarate-semialdehyde dehydrogenase: RGF97_06775, RGF97_12195, RGF97_31420.

Further reactions
* L-Glutamate <=> Ammonia + 2-Oxoglutarate. L-Glutamate + NAD+ + H2O <=> 2-Oxoglutarate + Ammonia + NADH + H+ (R00243, EC 1.4.1.2, 1.4.1.3). Catalysed by glutamate dehydrogenase (NAD(P)+): RGF97_02020; glutamate dehydrogenase: RGF97_20620.
* L-Glutamate <=> Ammonia + 2-Oxoglutarate. L-Glutamate + NADP+ + H2O <=> 2-Oxoglutarate + Ammonia + NADPH + H+ (R00248, EC 1.4.1.13, 1.4.1.3). Catalysed by glutamate dehydrogenase (NAD(P)+): RGF97_02020; glutamate synthase (NADPH) large chain: gltB (RGF97_25910); glutamate synthase (NADPH) small chain: RGF97_25915.
* L-Glutamine + 2-Oxoglutarate => L-Glutamate. 2 L-Glutamate + NADP+ <=> L-Glutamine + 2-Oxoglutarate + NADPH + H+ (R00114, EC 1.4.1.13). Catalysed by glutamate synthase (NADPH) large chain: gltB; glutamate synthase (NADPH) small chain: RGF97_25915.
* L-Glutamate => L-Glutamine. ATP + L-Glutamate + Ammonia <=> ADP + Orthophosphate + L-Glutamine (R00253, EC 6.3.1.2). Catalysed by glutamine synthetase: RGF97_15595, RGF97_24780, glnII (RGF97_24925), glnA (RGF97_24970), RGF97_27995.
* L-Glutamine => Ammonia + L-Glutamate. L-Glutamine + H2O <=> L-Glutamate + Ammonia (R00256, EC 3.5.1.2, 6.3.5.5). Catalysed by glutaminase: RGF97_32195; carbamoyl-phosphate synthase large subunit: carB (RGF97_28655); carbamoyl-phosphate synthase small subunit: carA (RGF97_28650); phosphoribosylformylglycinamidine synthase subunit PurQ / glutaminase: purQ (RGF97_15345).
* L-Glutamine => Carbamoyl phosphate. 2 ATP + L-Glutamine + HCO3- + H2O <=> 2 ADP + Orthophosphate + L-Glutamate + Carbamoyl phosphate (R00575, EC 6.3.5.5). Catalysed by carbamoyl-phosphate synthase large subunit: carB; carbamoyl-phosphate synthase small subunit: carA.
* L-Glutamine => D-Glucosamine 6-phosphate. L-Glutamine + D-Fructose 6-phosphate <=> L-Glutamate + D-Glucosamine 6-phosphate (R00768, EC 2.6.1.16). Catalysed by glutamine---fructose-6-phosphate transaminase (isomerizing): glmS (RGF97_12410), glmS (RGF97_21565).
* L-Glutamine => 5-Phosphoribosylamine. 5-Phosphoribosylamine + Diphosphate + L-Glutamate <=> L-Glutamine + 5-Phospho-alpha-D-ribose 1-diphosphate + H2O (R01072, EC 2.4.2.14). Catalysed by amidophosphoribosyltransferase: purF (RGF97_15310).
* (S)-1-Pyrroline-5-carboxylate <=> L-Glutamate. (S)-1-Pyrroline-5-carboxylate + NAD+ + 2 H2O <=> L-Glutamate + NADH + H+ (R00707, EC 1.2.1.88). Catalysed by 1-pyrroline-5-carboxylate dehydrogenase: pruA (RGF97_08695).
* (S)-1-Pyrroline-5-carboxylate <=> L-Glutamate. (S)-1-Pyrroline-5-carboxylate + NADP+ + 2 H2O <=> L-Glutamate + NADPH + H+ (R00708, EC 1.2.1.88). Catalysed by 1-pyrroline-5-carboxylate dehydrogenase: pruA.
* L-Alanine <=> Pyruvate. L-Alanine + 2-Oxoglutarate <=> Pyruvate + L-Glutamate (R00258, EC 2.6.1.2). Catalysed by alanine-synthesizing transaminase: RGF97_11240.
* Pyruvate => L-Alanine. L-Alanine + NAD+ + H2O <=> Pyruvate + Ammonia + NADH + H+ (R00396, EC 1.4.1.1). Catalysed by alanine dehydrogenase: ald (RGF97_27185).
* L-Aspartate <=> Oxaloacetate. L-Aspartate + 2-Oxoglutarate <=> Oxaloacetate + L-Glutamate (R00355, EC 2.6.1.1). Catalysed by aspartate aminotransferase: RGF97_12825, RGF97_22330.
* L-Aspartate => Oxaloacetate. L-Aspartate + H2O + Oxygen <=> Oxaloacetate + Ammonia + Hydrogen peroxide (R00357, EC 1.4.3.16). Catalysed by L-aspartate oxidase: RGF97_18505.
* L-Asparagine => L-Aspartate. L-Asparagine + H2O <=> L-Aspartate + Ammonia (R00485, EC 3.5.1.1). Catalysed by L-asparaginase: RGF97_26040, RGF97_32150.
* L-Aspartate => Fumarate. L-Aspartate <=> Fumarate + Ammonia (R00490, EC 4.3.1.1). Catalysed by aspartate ammonia-lyase: RGF97_32155.
* L-Aspartate <=> D-Aspartate (R00491, EC 5.1.1.13). Catalysed by aspartate racemase: RGF97_30590.
* L-Aspartate <=> L-Asparagine. ATP + L-Aspartate + L-Glutamine + H2O <=> AMP + Diphosphate + L-Asparagine + L-Glutamate (R00578, EC 6.3.5.4). Catalysed by asparagine synthase (glutamine-hydrolysing): asnB (RGF97_06390), asnB (RGF97_14120).
* N6-(1,2-Dicarboxyethyl)-AMP => Fumarate. N6-(1,2-Dicarboxyethyl)-AMP <=> Fumarate + AMP (R01083, EC 4.3.2.2). Catalysed by adenylosuccinate lyase: purB (RGF97_29675).
* L-Aspartate => N-Carbamoyl-L-aspartate. Carbamoyl phosphate + L-Aspartate <=> Orthophosphate + N-Carbamoyl-L-aspartate (R01397, EC 2.1.3.2). Catalysed by aspartate carbamoyltransferase catalytic subunit: RGF97_28635.
* L-Aspartate => N-(L-Arginino)succinate. ATP + L-Citrulline + L-Aspartate <=> AMP + Diphosphate + N-(L-Arginino)succinate (R01954, EC 6.3.4.5). Catalysed by argininosuccinate synthase: RGF97_28190.
* N-(L-Arginino)succinate => Fumarate. N-(L-Arginino)succinate <=> Fumarate + L-Arginine (R01086, EC 4.3.2.1). Catalysed by argininosuccinate lyase: argH (RGF97_28195).

Modules complete in this genome
* GABA (gamma-Aminobutyrate) shunt (M00027)
